Pathway: Glyoxylate and dicarboxylate metabolism - Pandoraea sputorum
KEGG pathway pspu00630
Organism: Pandoraea sputorum (Prokaryotes > Bacteria > Betaproteobacteria > Pandoraea)
Projected from a reference pathway through KEGG orthologs, so not all of it need apply to this organism.
Only part of this genome's gene assignments is listed here.
Class: Metabolism > Carbohydrate metabolism

## Glyoxylate cycle (module M00012, complete in this genome)
1. Acetyl-CoA + Oxaloacetate <=> Citrate. Citrate + CoA <=> Acetyl-CoA + H2O + Oxaloacetate (R00351, EC 2.3.3.1, 2.3.3.5). Catalysed by citrate synthase: NA29_16495, NA29_18975, NA29_21180; 2-methylcitrate synthase: NA29_12380.
2. Citrate <=> cis-Aconitate. Citrate <=> cis-Aconitate + H2O (R01325, EC 4.2.1.3). Catalysed by aconitate hydratase: NA29_15695, NA29_19020; aconitate hydratase 2 / 2-methylisocitrate dehydratase: NA29_12910.
3. cis-Aconitate <=> Isocitrate. Isocitrate <=> cis-Aconitate + H2O (R01900, EC 4.2.1.3). Catalysed by aconitate hydratase: NA29_15695, NA29_19020; aconitate hydratase 2 / 2-methylisocitrate dehydratase: NA29_12910.
4. Isocitrate => Glyoxylate. Isocitrate <=> Succinate + Glyoxylate (R00479, EC 4.1.3.1). Catalysed by isocitrate/methylisocitrate lyase: NA29_17560.
5. Acetyl-CoA + Glyoxylate <=> (S)-Malate. (S)-Malate + CoA <=> Acetyl-CoA + H2O + Glyoxylate (R00472, EC 2.3.3.9). Catalysed by malate synthase: NA29_04695, NA29_17545.
6. (S)-Malate <=> Oxaloacetate. (S)-Malate + NAD+ <=> Oxaloacetate + NADH + H+ (R00342, EC 1.1.1.37). Catalysed by malate dehydrogenase: NA29_19010.

## Further reactions
* Acetyl-CoA => Acetoacetyl-CoA. 2 Acetyl-CoA <=> CoA + Acetoacetyl-CoA (R00238, EC 2.3.1.9). Catalysed by acetyl-CoA C-acetyltransferase: NA29_04855, NA29_06345, NA29_14150, NA29_14175, NA29_14505, NA29_23450.
* Acetoacetyl-CoA => (R)-3-Hydroxybutanoyl-CoA. (R)-3-Hydroxybutanoyl-CoA + NADP+ <=> Acetoacetyl-CoA + NADPH + H+ (R01977, EC 1.1.1.36). Catalysed by acetoacetyl-CoA reductase: NA29_15020.
* Glycolate + Oxygen <=> Glyoxylate + Hydrogen peroxide (R00475, EC 1.1.3.15). Catalysed by glycolate dehydrogenase FAD-linked subunit: NA29_25190; glycolate dehydrogenase iron-sulfur subunit: NA29_25200.
* Glyoxylate + L-Glutamate => 2-Oxoglutarate + Glycine. Glycine + 2-Oxoglutarate <=> Glyoxylate + L-Glutamate (R00372, EC 2.6.1.44, 2.6.1.-). Catalysed by alanine-glyoxylate transaminase / serine-glyoxylate transaminase / serine-pyruvate transaminase: NA29_10420; 2-aminoadipate transaminase: NA29_19635, NA29_22790.
* Glyoxylate => Glycine. L-Alanine + Glyoxylate <=> Pyruvate + Glycine (R00369, EC 2.6.1.44, 2.6.1.-). Catalysed by alanine-glyoxylate transaminase / serine-glyoxylate transaminase / serine-pyruvate transaminase: NA29_10420; 2-aminoadipate transaminase: NA29_19635, NA29_22790.
* Glycine => L-Serine. 5,10-Methylenetetrahydrofolate + Glycine + H2O <=> Tetrahydrofolate + L-Serine (R00945, EC 2.1.2.1). Catalysed by glycine hydroxymethyltransferase: glyA (NA29_10760).
* L-Serine + Glyoxylate <=> Hydroxypyruvate + Glycine (R00588, EC 2.6.1.45). Catalysed by alanine-glyoxylate transaminase / serine-glyoxylate transaminase / serine-pyruvate transaminase: NA29_10420.
* Hydroxypyruvate => D-Glycerate. D-Glycerate + NAD+ <=> Hydroxypyruvate + NADH + H+ (R01388, EC 1.1.1.81). Catalysed by glyoxylate/hydroxypyruvate/2-ketogluconate reductase: NA29_08865, NA29_25145.
* Hydroxypyruvate => D-Glycerate. D-Glycerate + NADP+ <=> Hydroxypyruvate + NADPH + H+ (R01392, EC 1.1.1.79, 1.1.1.81). Catalysed by glyoxylate/hydroxypyruvate/2-ketogluconate reductase: NA29_08865, NA29_25145.
* Glycine => Ammonia. Glycine + Tetrahydrofolate + NAD+ <=> 5,10-Methylenetetrahydrofolate + Ammonia + CO2 + NADH + H+ (R01221, EC 1.4.1.27). Catalysed by glycine cleavage system P protein (glycine dehydrogenase): NA29_03550; dihydrolipoyl dehydrogenase: NA29_13965, NA29_18460; glycine cleavage system T protein (aminomethyltransferase): NA29_03560; glycine cleavage system H protein: NA29_03555.
* Glyoxylate => 2-Hydroxy-3-oxopropanoate. 2 Glyoxylate <=> 2-Hydroxy-3-oxopropanoate + CO2 (R00013, EC 4.1.1.47). Catalysed by tartronate-semialdehyde synthase: NA29_17740.
* Formate <=> CO2. Formate + NAD+ <=> H+ + CO2 + NADH (R00519, EC 1.17.1.9). Catalysed by formate dehydrogenase: NA29_07960; formate dehydrogenase iron-sulfur subunit: NA29_20615; formate dehydrogenase subunit gamma: NA29_20610.
* Oxalyl-CoA => Formyl-CoA. Oxalyl-CoA <=> Formyl-CoA + CO2 (R01908, EC 4.1.1.8). Catalysed by oxalyl-CoA decarboxylase: NA29_20590.
* Formyl-CoA => Oxalyl-CoA + Formate. Formyl-CoA + Oxalate <=> Formate + Oxalyl-CoA (R07290, EC 2.8.3.16). Catalysed by formyl-CoA transferase: NA29_20575.
* Glycolate <=> Glyoxylate. Glycolate + NADP+ <=> Glyoxylate + NADPH + H+ (R00465, EC 1.1.1.79). Catalysed by glyoxylate/hydroxypyruvate/2-ketogluconate reductase: NA29_08865, NA29_25145.
* Glycolate => Glyoxylate. Glycolate + Acceptor <=> Glyoxylate + Reduced acceptor (R00476, EC 1.1.99.14). Catalysed by glycolate dehydrogenase FAD-linked subunit: NA29_25190; glycolate dehydrogenase iron-sulfur subunit: NA29_25200.
* L-Glutamate => L-Glutamine. ATP + L-Glutamate + Ammonia <=> ADP + Orthophosphate + L-Glutamine (R00253, EC 6.3.1.2). Catalysed by glutamine synthetase: NA29_08510, NA29_18150.
* Hydroxypyruvate <=> 2-Hydroxy-3-oxopropanoate (R01394, EC 5.3.1.22). Catalysed by hydroxypyruvate isomerase: NA29_17745.
* D-Glycerate <=> 2-Hydroxy-3-oxopropanoate. D-Glycerate + NAD+ <=> 2-Hydroxy-3-oxopropanoate + NADH + H+ (R01745, EC 1.1.1.60). Catalysed by 2-hydroxy-3-oxopropionate reductase: NA29_17750.
* D-Glycerate <=> 2-Hydroxy-3-oxopropanoate. D-Glycerate + NADP+ <=> 2-Hydroxy-3-oxopropanoate + NADPH + H+ (R01747, EC 1.1.1.60). Catalysed by 2-hydroxy-3-oxopropionate reductase: NA29_17750.
* D-Glycerate => 2-Phospho-D-glycerate. D-Glycerate + ATP <=> 2-Phospho-D-glycerate + ADP (R08572, EC 2.7.1.165). Catalysed by glycerate 2-kinase: NA29_12415.
* Acetate => Acetyl-CoA. ATP + Acetate + CoA <=> AMP + Diphosphate + Acetyl-CoA (R00235, EC 6.2.1.1). Catalysed by acetyl-CoA synthetase: NA29_09215, NA29_13090, NA29_13895, NA29_20785.
* 4-Hydroxy-2-oxoglutarate <=> Pyruvate + Glyoxylate (R00470, EC 4.1.3.42). Catalysed by 2-dehydro-3-deoxyphosphogluconate aldolase / (4S)-4-hydroxy-2-oxoglutarate aldolase: NA29_08880.
* N-Formylderivatives => Formate. Formamide + H2O <=> Formate + Ammonia (R00524, EC 3.5.1.49). Catalysed by formamidase: NA29_04375.
* N-Formylderivatives => Formate. 10-Formyltetrahydrofolate + H2O <=> Formate + Tetrahydrofolate (R00944, EC 3.5.1.10). Catalysed by formyltetrahydrofolate deformylase: NA29_07185.
* N-Formylderivatives => Formate. L-Formylkynurenine + H2O <=> Formate + L-Kynurenine (R01959, EC 3.5.1.9). Catalysed by arylformamidase: NA29_10025.
* meso-Tartaric acid <=> 2-Hydroxy-3-oxosuccinate. meso-Tartaric acid + NAD+ <=> 2-Hydroxy-3-oxosuccinate + NADH + H+ (R02545, EC 1.1.1.93). Catalysed by tartrate dehydrogenase/decarboxylase / D-malate dehydrogenase: NA29_08085.
* (R,R)-Tartaric acid <=> 2-Hydroxy-3-oxosuccinate. (R,R)-Tartaric acid + NAD+ <=> 2-Hydroxy-3-oxosuccinate + NADH + H+ (R06180, EC 1.1.1.93). Catalysed by tartrate dehydrogenase/decarboxylase / D-malate dehydrogenase: NA29_08085.

## Modules complete in this genome
* Glyoxylate cycle (M00012)
* Glycine cleavage system (M00621)
